Aeromonas media FiBL-4043

Carbohydrate-active enzymes of this genome, by CAZy family (locus or protein name [GenBank protein]).
Taxonomy ID: 651
Lineage: cellular organisms; Bacteria; Pseudomonadati; Pseudomonadota; Gammaproteobacteria; Aeromonadales; Aeromonadaceae; Aeromonas
Glycoside Hydrolases (GH) in 49 proteins; GlycosylTransferases (GT) in 30 proteins; Carbohydrate Esterases (CE) in 3 proteins; Auxiliary Activitys (AA) in 1 proteins; Carbohydrate-Binding Modules (CBM) in 17 proteins

GH1
  HC168_11850 [XKL75803.1]
  HC168_02610 [XKL74144.1]
  HC168_05065 [XKL74594.1]
  HC168_11365 [XKL75716.1]
GH2
  HC168_20060 [XKL77253.1]
  HC168_00555 (EbgA) [XKL73774.1]
GH3
  HC168_05085 [XKL77496.1]
  HC168_11345 [XKL75712.1]
GH9
  HC168_14855 [XKL76349.1]
GH13
  HC168_03510 [XKL74313.1]
  HC168_02575 (TreC) [XKL74137.1]
  HC168_05665 [XKL74705.1]
  HC168_11710 [XKL77568.1]
  HC168_15210 [XKL76405.1]
  HC168_19135 [XKL77091.1]
GH16
  HC168_05055 [XKL74593.1]
GH18+CBM5+CBM5
  HC168_04305 [XKL74463.1]
GH19+CBM5
  HC168_10175 [XKL75499.1]
GH20
  HC168_14190 [XKL76221.1]
  HC168_14865 [XKL76351.1]
GH23
  HC168_09210 (MltF) [XKL75339.1]
  HC168_09730 [XKL75427.1]
  HC168_04215 [XKL77488.1]
  HC168_01405 [XKL73927.1]
  HC168_06095 [XKL77503.1]
  HC168_02265 [XKL77477.1]
  HC168_02860 (MltC) [XKL74189.1]
  HC168_14015 [XKL76190.1]
GH23+CBM50+CBM50+CBM50
  HC168_13985 [XKL76184.1]
GH32
  HC168_06850 [XKL74916.1]
GH36
  HC168_12265 [XKL75884.1]
GH63
  HC168_14945 (YgjK) [XKL76366.1]
GH73
  HC168_07575 (FlgJ) [XKL75046.1]
GH77
  HC168_17380 (MalQ) [XKL76785.1]
GH84
  HC168_14450 [XKL76272.1]
GH102
  HC168_10270 (MltA) [XKL75517.1]
GH103
  HC168_15625 (MltB) [XKL76480.1]
  HC168_11155 [XKL75681.1]
  HC168_14100 (MltB) [XKL76204.1]
GH105
  HC168_12140 [XKL75859.1]
GHnc
  HC168_17915 [XKL76868.1]
GT1
  HC168_03905 [XKL74385.1]
GT2
  HC168_04220 [XKL74446.1]
  HC168_20505 [XKL77335.1]
  HC168_05680 [XKL74708.1]
GT4
  HC168_07340 [XKL75004.1]
  HC168_07360 [XKL75008.1]
GT4+CE4
  HC168_00385 [XKL73748.1]
GT5
  HC168_02795 (GlgA) [XKL74176.1]
GT9
  HC168_00405 [XKL73752.1]
  HC168_20500 (WaaF) [XKL77334.1]
  HC168_20510 [XKL77336.1]
  HC168_00185 [XKL73717.1]
GT14
  HC168_05765 [XKL74724.1]
GT19
  HC168_05545 (LpxB) [XKL74682.1]
GT25
  HC168_00395 [XKL73750.1]
GT28
  HC168_02320 (MurG) [XKL74093.1]
GT30
  HC168_20495 [XKL77333.1]
GT32
  HC168_00400 [XKL73751.1]
GT35
  HC168_09835 [XKL75444.1]
GT51
  HC168_11185 (MtgA) [XKL75687.1]
  HC168_13340 (PbpC) [XKL77585.1]
  HC168_15330 [XKL76427.1]
  HC168_03745 (MrcB) [XKL74360.1]
GT84+GH189+GH94
  HC168_05580 [XKL74689.1]
GT104
  HC168_15485 (EarP) [XKL76452.1]
GT119
  HC168_15615 (RodA) [XKL76478.1]
  HC168_15620 (fragment) [XKL76479.1]
  HC168_02315 (FtsW) [XKL74092.1]
GT121
  HC168_00390 [XKL73749.1]
GTnc
  HC168_05670 [XKL74706.1]
CE9
  HC168_14205 (NagA) [XKL76224.1]
CE11
  HC168_02345 (LpxC) [XKL74097.1]
AA10+CBM73
  HC168_17690 (GbpA) [XKL76830.1]
CBM4+GH9
  HC168_05080 [XKL77495.1]
CBM5
  HC168_04310 [XKL74464.1]
CBM34+GH13
  HC168_20320 (MalZ) [XKL77301.1]
CBM41+CBM48+GH13
  HC168_17620 (PulA) [XKL76818.1]
CBM48+GH13
  HC168_17370 (GlgX) [XKL76783.1]
  HC168_17375 (GlgB) [XKL76784.1]
CBM50
  HC168_04075 [XKL74418.1]
  HC168_00875 [XKL73833.1]
CBM50+CBM50
  HC168_03465 [XKL74305.1]
CBM73+GH18+CBM5
  HC168_16380 [XKL77619.1]
CBMnc
  HC168_00135 [XKL77459.1]